Carbon fixation in photosynthetic organisms - Syntrophomonas wolfei
KEGG pathway swo00710
Organism: Syntrophomonas wolfei (Prokaryotes > Bacteria > Clostridia > Syntrophomonas)
The steps and any description are KEGG's general ones. This genome's genes are matched to them by orthology.
Class: Metabolism > Energy metabolism

Reductive pentose phosphate cycle (Calvin cycle) (module M00165, partly present):
1. CO2 + D-Ribulose 1,5-bisphosphate => 3-Phospho-D-glycerate. Reaction R00024. No gene is listed for this step.
2. 3-Phospho-D-glycerate => 3-Phospho-D-glyceroyl phosphate. ATP + 3-Phospho-D-glycerate <=> ADP + 3-Phospho-D-glyceroyl phosphate (R01512, EC 2.7.2.3). Catalysed by phosphoglycerate kinase: Swol_0273.
3. 3-Phospho-D-glyceroyl phosphate => D-Glyceraldehyde 3-phosphate. D-Glyceraldehyde 3-phosphate + Orthophosphate + NAD+ <=> 3-Phospho-D-glyceroyl phosphate + NADH + H+ (R01061, EC 1.2.1.12). Catalysed by glyceraldehyde 3-phosphate dehydrogenase (phosphorylating): Swol_0272.
4. D-Glyceraldehyde 3-phosphate <=> Glycerone phosphate (R01015, EC 5.3.1.1). Catalysed by triosephosphate isomerase (TIM): Swol_0274.
5. D-Glyceraldehyde 3-phosphate + Glycerone phosphate => D-Fructose 1,6-bisphosphate. D-Fructose 1,6-bisphosphate <=> Glycerone phosphate + D-Glyceraldehyde 3-phosphate (R01068, EC 4.1.2.13). Catalysed by fructose-bisphosphate aldolase, class II: Swol_2411.
6. D-Fructose 1,6-bisphosphate => D-Fructose 6-phosphate. D-Fructose 1,6-bisphosphate + H2O <=> D-Fructose 6-phosphate + Orthophosphate (R00762, EC 3.1.3.11). Catalysed by fructose-1,6-bisphosphatase II: Swol_2409.
7. D-Fructose 6-phosphate + D-Glyceraldehyde 3-phosphate <=> D-Erythrose 4-phosphate + D-Xylulose 5-phosphate (R01067, EC 2.2.1.1). Catalysed by transketolase: Swol_0243, Swol_0244.
8. D-Erythrose 4-phosphate + Glycerone phosphate => Sedoheptulose 1,7-bisphosphate. Sedoheptulose 1,7-bisphosphate <=> Glycerone phosphate + D-Erythrose 4-phosphate (R01829, EC 4.1.2.13). Catalysed by fructose-bisphosphate aldolase, class II: Swol_2411.
9. From the product of step 7: D-Erythrose 4-phosphate + D-Fructose 6-phosphate => Sedoheptulose 7-phosphate + D-Glyceraldehyde 3-phosphate. Sedoheptulose 7-phosphate + D-Glyceraldehyde 3-phosphate <=> D-Erythrose 4-phosphate + D-Fructose 6-phosphate (R08575, EC 2.2.1.2). Catalysed by transaldolase: Swol_2410.
10. From the product of step 8: Sedoheptulose 1,7-bisphosphate => Sedoheptulose 7-phosphate. Reaction R01845. No gene is listed for this step.
11. Sedoheptulose 7-phosphate + D-Glyceraldehyde 3-phosphate <=> D-Ribose 5-phosphate + D-Xylulose 5-phosphate (R01641, EC 2.2.1.1). Catalysed by transketolase: Swol_0243, Swol_0244.
12. D-Ribose 5-phosphate => D-Ribulose 5-phosphate. Reaction R01056. No gene is listed for this step.
13. From the product of step 11: D-Xylulose 5-phosphate => D-Ribulose 5-phosphate. D-Ribulose 5-phosphate <=> D-Xylulose 5-phosphate (R01529, EC 5.1.3.1). Catalysed by ribulose-phosphate 3-epimerase: Swol_1223.
14. D-Ribulose 5-phosphate => D-Ribulose 1,5-bisphosphate. Reaction R01523. No gene is listed for this step.

Further reactions:
* Pyruvate => Phosphoenolpyruvate. ATP + Pyruvate + Orthophosphate <=> AMP + Phosphoenolpyruvate + Diphosphate (R00206, EC 2.7.9.1). Catalysed by pyruvate, orthophosphate dikinase: Swol_1512.
